Organism: Homo sapiens

Components:
- MAP4K3 (Mitogen-activated protein kinase kinase kinase kinase 3, UniProt Q8IVH8)
- FCRL3 (Fc receptor-like protein 3, UniProt Q96P31)

hu.MAP: huMAP3_05141.1
Evidence: machine learning method evidence used in automatic assertion (ECO:0008004)

Complex: Predicted complex FCRL3-MAP4K3
Complex Portal accession: CPX-19986